# Protein modification > phosphorylation > AGC protein kinase superfamily > protein kinase (AGC-VIII)

Organism: Salvia bowleyana
Source: MapMan bin assignment (PLAZA 5.0)

Genes assigned to this bin (16):
SalBow1G1826 SalBow1G4448 SalBow1G7468 SalBow1G7530 SalBow3G0629 SalBow4G1096 SalBow4G3269 SalBow5G2304 SalBow6G4449 SalBow7G0846 SalBow7G4785 SalBow8G0250 SalBow8G2109 SalBow8G2211 SalBow8G3293 SalBow8G4345

Identifier: 18.4.6.5
Parent bin: Protein modification > phosphorylation > AGC protein kinase superfamily
